Organism: Rattus norvegicus

Inferred computationally, by protein orthology, from the curated human pathway; names of forms and residue numbers follow that pathway's proteins.

Steps in order:

Step 1: Binding of SHC1 to insulin receptor
Equation: Insulin:p-6Y-Insulin receptor [plasma membrane] + SHC1 [cytosol] → Insulin:p-6Y-Insulin receptor:SHC1 [plasma membrane]
Inhibitors (-): GRB10:INSR [plasma membrane]
Where:
  Insulin:p-6Y-Insulin receptor = complex of Insulin, p-6Y-insulin receptor
  Insulin = complex of Homologues of 4xHC-INS(90-110), Homologues of 2xHC-INS(25-54)
  Homologues of 4xHC-INS(90-110) = any of 4xHC-INS(90-110) (Ins1), 4xHC-INS(90-110) (Ins2)
  4xHC-INS(90-110) (Ins1): with L-cystine (cross-link) at 95, L-cystine (cross-link) at 109, L-cystine (cross-link) at 96
  4xHC-INS(90-110) (Ins2): with L-cystine (cross-link) at 95, L-cystine (cross-link) at 109, L-cystine (cross-link) at 96
  Homologues of 2xHC-INS(25-54) = any of 2xHC-INS(25-54) (Ins1), 2xHC-INS(25-54) (Ins2)
  2xHC-INS(25-54) (Ins1): with L-cystine (cross-link) at 31, L-cystine (cross-link) at 43
  2xHC-INS(25-54) (Ins2): with L-cystine (cross-link) at 31, L-cystine (cross-link) at 43
  p-6Y-insulin receptor = complex of 2 INSR(28-758) (Insr), 2 p-6Y-INSR(763-1382) (Insr)
  p-6Y-INSR(763-1382) (Insr): with O4'-phospho-L-tyrosine at 999, O4'-phospho-L-tyrosine at 1185, O4'-phospho-L-tyrosine at 1189, O4'-phospho-L-tyrosine at 1190, O4'-phospho-L-tyrosine at 1355, O4'-phospho-L-tyrosine at 1361
  Insulin:p-6Y-Insulin receptor:SHC1 = complex of Insulin:p-6Y-Insulin receptor, SHC1
  GRB10:INSR = complex of Insulin:p-6Y-Insulin receptor, GRB10
PMID: 10218944, 8702728
Follows, from another pathway: Autophosphorylation of insulin receptor
Next: step 2

Step 2: Phosphorylation of SHC1
Equation: Insulin:p-6Y-Insulin receptor:SHC1 [plasma membrane] + ATP [cytosol] → Insulin:p-6Y-Insulin receptor:p-Y427-SHC1 [plasma membrane] + ADP [cytosol]
Catalyst: Insulin:p-6Y-Insulin receptor:SHC1 [plasma membrane], transmembrane receptor protein tyrosine kinase activity (EC 2.7.10.1)
Where:
  Insulin:p-6Y-Insulin receptor:p-Y427-SHC1 = complex of Insulin:p-6Y-Insulin receptor, phospho-Shc1(1-583) {O4'-phospho-L-tyrosine at 427}
PMID: 8702728, 11075717
Next: step 3

Step 3: Dissociation of p-Y427-SHC1 from insulin receptor
Equation: Insulin:p-6Y-Insulin receptor:p-Y427-SHC1 [plasma membrane] → Insulin:p-6Y-Insulin receptor [plasma membrane] + phospho-Shc1(1-583) {O4'-phospho-L-tyrosine at 427} [cytosol]
PMID: 21884975, 8702728
Next: step 5

Step 4: GRB2-1 binds SOS1
Equation: GRB2-1 + SOS1 → GRB2-1:SOS1
Location: cytosol
Where:
  GRB2-1:SOS1 = complex of GRB2-1, SOS1
PMID: 8479541
Next: step 5
Leads on, in another pathway, to: GRB2-1:SOS1 binds p-IRS1,p-IRS2; GRB2:SOS1 complex binds to EGF:EGFR complex; GRB2-1:SOS1 binds p-Y-SHC; GRB2:SOS1 binds to phosphorylated SHC1 in complex with EGFR; GRB2-1:SOS1 binds p-3Y-SHC1; Phosphorylated SHC recruits GRB2:SOS1

Step 5: GRB2-1:SOS1 binds p-Y427-SHC1
Equation: GRB2-1:SOS1 + phospho-Shc1(1-583) {O4'-phospho-L-tyrosine at 427} → GRB2-1:SOS1:p-Y427-SHC1
Location: cytosol
Where:
  GRB2-1:SOS1:p-Y427-SHC1 = complex of GRB2-1:SOS1, phospho-Shc1(1-583) {O4'-phospho-L-tyrosine at 427}
PMID: 8810325
Leads on, in another pathway, to: MAPK3,(MAPK1) phosphorylates GRB2-1:SOS1:p-Y427-SHC1; RAS GEFs promote RAS nucleotide exchange

Genes (sub-pathways included) (51): Akt2, Fgf1, Fgf10, Fgf16, Fgf17, Fgf18, Fgf19, Fgf2, Fgf20, Fgf22, Fgf23, Fgf3, Fgf4, Fgf5, Fgf6, Fgf7, Fgf8, Fgf9, Fgfr1, Fgfr2, Fgfr3, Fgfr4, Flt3, Frs2, Gab1, Gab2, Grb10, Grb2, Ins1, Ins2, Insr, Irs1, Irs2, Kl, Klb, Mapk1, Mapk3, Pde3b, Pdpk1, Pik3c3, Pik3ca, Pik3cb, Pik3r1, Pik3r2, Pik3r4, Ptpn11, Shc1, Sos1, Them4, Tlr9, Trib3

These steps make up the pathway: Insulin receptor signalling cascade
Reactome R-RNO-74751

Part of: Signaling by Insulin receptor
Child pathways:
- IRS activation
- IRS-mediated signalling
- Signal attenuation

PMID: 9677303, 11282018